Organism: Amphiprion ocellaris. Proteins placed by automatic annotation (unreviewed entries).

Sub-pathway: UDP-alpha-D-glucuronate from UDP-alpha-D-glucose
Step 1 of 1: UDP-glucose 6-dehydrogenase (EC 1.1.1.22). Genes: UGDH (A0A3Q1D487)
  UDP-alpha-D-glucose + 2 NAD(+) + H2O = UDP-alpha-D-glucuronate + 2 NADH + 3 H(+) [RHEA:23596]

Pathway: UDP-alpha-D-glucuronate biosynthesis (nucleotide-sugar biosynthesis) in Amphiprion ocellaris.
